Gut microbiome atlas model msp_1253: Streptomycin biosynthesis
Organism: unclassified Clostridiales 2 (metagenomic species pangenome msp_1253)
3 reactions.
The model file names no subsystems; reactions are grouped by the subsystem or pathway that their identifiers have in BiGG, VMH, KEGG or MetaCyc, so a group may be only a fragment of its pathway.

1. ATP:D-glucose 6-phosphotransferase (rxn00216), EC 2.7.1.1, 2.7.1.2
   ATP + D-Glucose => ADP + D-glucose-6-phosphate  (cytosol)

2. 1D-myo-Inositol 3-phosphate phosphahydrolase (rxn00883), EC 3.1.3.25
   H2O + Inositol 3-phosphate => Phosphate + H+ + L-Inositol  (cytosol)

3. dTTP:alpha-D-glucose-1-phosphate thymidylyltransferase (rxn01675), EC 2.7.7.24, 2.7.7.33
   Glucose-1-phosphate + TTP <=> PPi + dTDPglucose  (cytosol)